Pathway: Glyoxylate and dicarboxylate metabolism - Methylobacterium oryzae
KEGG pathway mor00630
Organism: Methylobacterium oryzae (Prokaryotes > Bacteria > Alphaproteobacteria > Methylobacterium)
The steps and any description are KEGG's general ones. This genome's genes are matched to them by orthology.
Class: Metabolism > Carbohydrate metabolism

[Propanoyl-CoA metabolism, propanoyl-CoA => succinyl-CoA (module M00741, complete in this genome)]
1) Propanoyl-CoA => (S)-Methylmalonyl-CoA. ATP + Propanoyl-CoA + HCO3- <=> ADP + Orthophosphate + (S)-Methylmalonyl-CoA (R01859, EC 6.4.1.3). Catalysed by propionyl-CoA carboxylase alpha subunit: MOC_3116; propionyl-CoA carboxylase beta subunit: MOC_3201.
2) (S)-Methylmalonyl-CoA => (R)-Methylmalonyl-CoA. (R)-Methylmalonyl-CoA <=> (S)-Methylmalonyl-CoA (R02765, EC 5.1.99.1). Catalysed by methylmalonyl-CoA/ethylmalonyl-CoA epimerase: mce (MOC_2432).
3) (R)-Methylmalonyl-CoA <=> Succinyl-CoA (R00833, EC 5.4.99.2). Catalysed by methylmalonyl-CoA mutase: MOC_2138, MOC_3518.

[Ethylmalonyl pathway (module M00373, partly present)]
1) Acetyl-CoA => Acetoacetyl-CoA. 2 Acetyl-CoA <=> CoA + Acetoacetyl-CoA (R00238, EC 2.3.1.9). Catalysed by acetyl-CoA C-acetyltransferase: MOC_5827, MOC_5112, MOC_0002, MOC_1279, MOC_0868, MOC_1611.
2) Acetoacetyl-CoA => (R)-3-Hydroxybutanoyl-CoA. (R)-3-Hydroxybutanoyl-CoA + NADP+ <=> Acetoacetyl-CoA + NADPH + H+ (R01977, EC 1.1.1.36). Catalysed by acetoacetyl-CoA reductase: MOC_5828.
3) (R)-3-Hydroxybutanoyl-CoA => Crotonoyl-CoA. (R)-3-Hydroxybutanoyl-CoA <=> Crotonoyl-CoA + H2O (R03027, EC 4.2.1.55). Catalysed by 3-hydroxybutyryl-CoA dehydratase: MOC_5744.
4) Crotonoyl-CoA => (2S)-Ethylmalonyl-CoA. (2S)-Ethylmalonyl-CoA + NADP+ <=> Crotonoyl-CoA + CO2 + NADPH + H+ (R09291, EC 1.3.1.85). Catalysed by crotonyl-CoA carboxylase/reductase: ccrA (MOC_1328).
5) (2S)-Ethylmalonyl-CoA <=> (2R)-Ethylmalonyl-CoA (R09979, EC 5.1.99.1). Catalysed by methylmalonyl-CoA/ethylmalonyl-CoA epimerase: mce.
6) (2R)-Ethylmalonyl-CoA <=> (2S)-Methylsuccinyl-CoA (R09292, EC 5.4.99.63). Catalysed by ethylmalonyl-CoA mutase: MOC_1330.
7) (2S)-Methylsuccinyl-CoA => 2-Methylfumaryl-CoA. (2S)-Methylsuccinyl-CoA + Electron-transferring flavoprotein <=> 2-Methylfumaryl-CoA + Reduced electron-transferring flavoprotein (R09293, EC 1.3.8.12). Catalysed by (2S)-methylsuccinyl-CoA dehydrogenase: MOC_5019.
8) 2-Methylfumaryl-CoA => L-erythro-3-Methylmalyl-CoA. L-erythro-3-Methylmalyl-CoA <=> 2-Methylfumaryl-CoA + H2O (R05076, EC 4.2.1.148). Catalysed by 2-methylfumaryl-CoA hydratase: MOC_5123.
9) L-erythro-3-Methylmalyl-CoA => Propanoyl-CoA + Glyoxylate. Propanoyl-CoA + Glyoxylate <=> L-erythro-3-Methylmalyl-CoA (R00934, EC 4.1.3.24). Catalysed by malyl-CoA/(S)-citramalyl-CoA lyase: MOC_4185, MOC_2043.
10) Glyoxylate <=> L-Malyl-CoA. L-Malyl-CoA <=> Acetyl-CoA + Glyoxylate (R00473, EC 4.1.3.24). Catalysed by malyl-CoA/(S)-citramalyl-CoA lyase: MOC_4185, MOC_2043.
11) L-Malyl-CoA => (S)-Malate. Reaction R10612. No gene is listed for this step.
12) From the product of step 9: Propanoyl-CoA => (S)-Methylmalonyl-CoA. Reaction R01859 (MOC_3116, MOC_3201), as in step 1 of module M00741.
13) (S)-Methylmalonyl-CoA => (R)-Methylmalonyl-CoA. Reaction R02765 (mce), as in step 2 of module M00741.
14) (R)-Methylmalonyl-CoA => Succinyl-CoA. Reaction R00833 (MOC_2138, MOC_3518), as in step 3 of module M00741.

[Glyoxylate cycle (module M00012, partly present)]
1) Acetyl-CoA + Oxaloacetate <=> Citrate. Citrate + CoA <=> Acetyl-CoA + H2O + Oxaloacetate (R00351, EC 2.3.3.1). Catalysed by citrate synthase: gltA (MOC_2415).
2) Citrate <=> cis-Aconitate. Citrate <=> cis-Aconitate + H2O (R01325, EC 4.2.1.3). Catalysed by aconitate hydratase: MOC_0591, acnA (MOC_4102).
3) cis-Aconitate <=> Isocitrate. Isocitrate <=> cis-Aconitate + H2O (R01900, EC 4.2.1.3). Catalysed by aconitate hydratase: MOC_0591, acnA.
4) Isocitrate => Glyoxylate. Reaction R00479. No gene is listed for this step.
5) Acetyl-CoA + Glyoxylate => (S)-Malate. (S)-Malate + CoA <=> Acetyl-CoA + H2O + Glyoxylate (R00472, EC 2.3.3.9). Catalysed by malate synthase: glcB (MOC_2114). Alternatively: Reaction R00473 (MOC_4185, MOC_2043), as in step 10 of module M00373. Then: L-Malyl-CoA + H2O <=> (S)-Malate + CoA (R10612). No gene is listed for this reaction.
6) (S)-Malate <=> Oxaloacetate. (S)-Malate + NAD+ <=> Oxaloacetate + NADH + H+ (R00342, EC 1.1.1.37). Catalysed by malate dehydrogenase: mdh (MOC_1133).

[Further reactions]
  2-Phosphoglycolate => Glycolate. 2-Phosphoglycolate + H2O <=> Glycolate + Orthophosphate (R01334, EC 3.1.3.18). Catalysed by phosphoglycolate phosphatase: MOC_4535, MOC_5109, MOC_1067, gph (MOC_3068).
  Glycolate + Oxygen <=> Glyoxylate + Hydrogen peroxide (R00475, EC 1.1.3.15). Catalysed by glycolate dehydrogenase FAD-linked subunit: MOC_4989; glycolate dehydrogenase FAD-binding subunit: MOC_5338; glycolate dehydrogenase iron-sulfur subunit: glcF (MOC_5337).
  Hydrogen peroxide => Oxygen. 2 Hydrogen peroxide <=> Oxygen + 2 H2O (R00009, EC 1.11.1.6). Catalysed by catalase: MOC_0797, MOC_2293.
  Glyoxylate + L-Glutamate => 2-Oxoglutarate + Glycine. Glycine + 2-Oxoglutarate <=> Glyoxylate + L-Glutamate (R00372, EC 2.6.1.44). Catalysed by alanine-glyoxylate transaminase / serine-glyoxylate transaminase / serine-pyruvate transaminase: MOC_4194.
  Glyoxylate => Glycine. L-Alanine + Glyoxylate <=> Pyruvate + Glycine (R00369, EC 2.6.1.44). Catalysed by alanine-glyoxylate transaminase / serine-glyoxylate transaminase / serine-pyruvate transaminase: MOC_4194.
  Glycine => L-Serine. 5,10-Methylenetetrahydrofolate + Glycine + H2O <=> Tetrahydrofolate + L-Serine (R00945, EC 2.1.2.1). Catalysed by glycine hydroxymethyltransferase: MOC_4517.
  L-Serine + Glyoxylate <=> Hydroxypyruvate + Glycine (R00588, EC 2.6.1.45). Catalysed by alanine-glyoxylate transaminase / serine-glyoxylate transaminase / serine-pyruvate transaminase: MOC_4194.
  Hydroxypyruvate => D-Glycerate. D-Glycerate + NAD+ <=> Hydroxypyruvate + NADH + H+ (R01388, EC 1.1.1.26, 1.1.1.29, 1.1.1.81). Catalysed by glyoxylate reductase: MOC_3055; glycerate dehydrogenase: MOC_4193; glyoxylate/hydroxypyruvate reductase: MOC_6075.
  Hydroxypyruvate => D-Glycerate. D-Glycerate + NADP+ <=> Hydroxypyruvate + NADPH + H+ (R01392, EC 1.1.1.79, 1.1.1.81). Catalysed by glyoxylate/hydroxypyruvate reductase: MOC_6075.
  Glycine => Ammonia. Glycine + Tetrahydrofolate + NAD+ <=> 5,10-Methylenetetrahydrofolate + Ammonia + CO2 + NADH + H+ (R01221, EC 1.4.1.27). Catalysed by dihydrolipoyl dehydrogenase: MOC_6193, lpdA (MOC_1210), MOC_1140, MOC_4250.
  Oxalate => Formate. Oxalate <=> Formate + CO2 (R00522, EC 4.1.1.2). Catalysed by oxalate decarboxylase: MOC_0106, MOC_1902.
  Formate <=> CO2. Formate + NAD+ <=> H+ + CO2 + NADH (R00519, EC 1.17.1.9). Catalysed by formate dehydrogenase major subunit: MOC_5700, MOC_1313, MOC_1314; formate dehydrogenase iron-sulfur subunit: MOC_5699, fdxH (MOC_1312); formate dehydrogenase subunit delta: MOC_5701; formate dehydrogenase subunit gamma: MOC_5698, MOC_1311.
  Oxalyl-CoA => Formyl-CoA. Oxalyl-CoA <=> Formyl-CoA + CO2 (R01908, EC 4.1.1.8). Catalysed by oxalyl-CoA decarboxylase: oxc (MOC_6167).
  (S)-Malate => L-Malyl-CoA. ATP + (S)-Malate + CoA <=> ADP + Orthophosphate + L-Malyl-CoA (R01256, EC 6.2.1.9). Catalysed by malate-CoA ligase subunit alpha: MOC_4188; malate-CoA ligase subunit beta: MOC_4189.
  Glycolate <=> Glyoxylate. Glycolate + NADP+ <=> Glyoxylate + NADPH + H+ (R00465, EC 1.1.1.79). Catalysed by glyoxylate/hydroxypyruvate reductase: MOC_6075.
  Glycolate => Glyoxylate. Glycolate + Acceptor <=> Glyoxylate + Reduced acceptor (R00476, EC 1.1.99.14). Catalysed by glycolate dehydrogenase FAD-linked subunit: MOC_4989; glycolate dehydrogenase FAD-binding subunit: MOC_5338; glycolate dehydrogenase iron-sulfur subunit: glcF.
  Glycolate <=> Glyoxylate. Glycolate + NAD+ <=> Glyoxylate + NADH + H+ (R00717, EC 1.1.1.26, 1.1.1.29). Catalysed by glyoxylate reductase: MOC_3055; glycerate dehydrogenase: MOC_4193.
  L-Glutamate => L-Glutamine. ATP + L-Glutamate + Ammonia <=> ADP + Orthophosphate + L-Glutamine (R00253, EC 6.3.1.2). Catalysed by glutamine synthetase: glnA (MOC_5837), MOC_5839.
  D-Glycerate <=> 2-Hydroxy-3-oxopropanoate. D-Glycerate + NAD+ <=> 2-Hydroxy-3-oxopropanoate + NADH + H+ (R01745, EC 1.1.1.60). Catalysed by 2-hydroxy-3-oxopropionate reductase: MOC_2176.
  D-Glycerate <=> 2-Hydroxy-3-oxopropanoate. D-Glycerate + NADP+ <=> 2-Hydroxy-3-oxopropanoate + NADPH + H+ (R01747, EC 1.1.1.60). Catalysed by 2-hydroxy-3-oxopropionate reductase: MOC_2176.
  D-Glycerate => 2-Phospho-D-glycerate. D-Glycerate + ATP <=> 2-Phospho-D-glycerate + ADP (R08572, EC 2.7.1.165). Catalysed by glycerate 2-kinase: MOC_0129.
  Acetate => Acetyl-CoA. ATP + Acetate + CoA <=> AMP + Diphosphate + Acetyl-CoA (R00235, EC 6.2.1.1). Catalysed by acetyl-CoA synthetase: acsA (MOC_6181), MOC_4328.
  4-Hydroxy-2-oxoglutarate <=> Pyruvate + Glyoxylate (R00470, EC 4.1.3.42). Catalysed by 2-dehydro-3-deoxyphosphogluconate aldolase / (4S)-4-hydroxy-2-oxoglutarate aldolase: MOC_3941.
  N-Formylderivatives => Formate. Formamide + H2O <=> Formate + Ammonia (R00524, EC 3.5.1.49). Catalysed by formamidase: MOC_6083.
  N-Formylderivatives => Formate. L-Formylkynurenine + H2O <=> Formate + L-Kynurenine (R01959, EC 3.5.1.9). Catalysed by arylformamidase: MOC_1928, MOC_3732.
  meso-Tartaric acid <=> 2-Hydroxy-3-oxosuccinate. meso-Tartaric acid + NAD+ <=> 2-Hydroxy-3-oxosuccinate + NADH + H+ (R02545, EC 1.1.1.93). Catalysed by tartrate dehydrogenase/decarboxylase / D-malate dehydrogenase: MOC_4562, MOC_0981.
  (R,R)-Tartaric acid <=> 2-Hydroxy-3-oxosuccinate. (R,R)-Tartaric acid + NAD+ <=> 2-Hydroxy-3-oxosuccinate + NADH + H+ (R06180, EC 1.1.1.93). Catalysed by tartrate dehydrogenase/decarboxylase / D-malate dehydrogenase: MOC_4562, MOC_0981.

[Compounds on the reference map, across all species]
Oxygen; CO2; Ammonia; Pyruvate; Acetyl-CoA; L-Glutamate; 2-Oxoglutarate; Hydrogen peroxide; Acetate; Oxaloacetate; Glycine; Succinate; Glyoxylate; Formate; L-Glutamine; L-Serine; Succinyl-CoA; Propanoyl-CoA; Glycerone phosphate; Butanoyl-CoA; (S)-Malate; Citrate; Glycolate; Hydroxypyruvate; 3-Phospho-D-glycerate; Oxalate; D-Glycerate; Glycolaldehyde; Isocitrate; Oxalyl-CoA; Acetoacetyl-CoA; cis-Aconitate; meso-Tartaric acid; 2-Phospho-D-glycerate; (S)-Methylmalonyl-CoA; Formyl-CoA; Crotonoyl-CoA; Pentanoyl-CoA; (R,R)-Tartaric acid; Dihydroxyfumarate; 2-Phosphoglycolate; 4-Hydroxy-2-oxoglutarate; 2-Hydroxy-3-oxopropanoate; D-Ribulose 1,5-bisphosphate; (R)-Methylmalonyl-CoA; Ethylene glycol; Mesaconate; 3-Ethylmalate; 3-Oxalomalate; 3-Propylmalate; Formyl phosphate; 2-Hydroxy-3-oxoadipate; 2-Hydroxy-3-oxosuccinate; trans-2,3-Epoxysuccinate; (R)-3-Hydroxybutanoyl-CoA; L-threo-3-Methylaspartate; L-Malyl-CoA; L-erythro-3-Methylmalyl-CoA; 2-Methylfumaryl-CoA; N-Formylderivatives; (2S)-Ethylmalonyl-CoA; (2S)-Methylsuccinyl-CoA; (2R)-Ethylmalonyl-CoA; D-Ribulose 1-phosphate

[Modules complete in this genome]
  Propanoyl-CoA metabolism, propanoyl-CoA => succinyl-CoA (M00741)

[Related pathways]
  Glycolysis / Gluconeogenesis; Citrate cycle (TCA cycle); Pentose phosphate pathway; Ascorbate and aldarate metabolism; Fatty acid degradation; Purine metabolism; Alanine, aspartate and glutamate metabolism; Glycine, serine and threonine metabolism; Pyruvate metabolism; Carbon fixation by Calvin cycle; Vitamin B6 metabolism; Nitrogen metabolism
